Organism: Panicum hallii
Source: MapMan bin assignment (PLAZA 5.0)

Genes assigned to this bin (4):
Pahal.3G298300, Pahal.5G014100, Pahal.2G236300, Pahal.8G056100

MapMan bin: Coenzyme metabolism > NAD/NADP biosynthesis > NAD kinase
Identifier: 7.9.5
Parent bin: Coenzyme metabolism > NAD/NADP biosynthesis
